Clusters of the STRING functional association network
Organism: Pantoea dispersa

Mixed, incl. Potassium ion transport, and Flavodoxin domain: KTS00316.1, pepQ, KTR99965.1, trkH, KTR99967.1, trkD, mscL, trkA, KTR96931.1, KTR96932.1, kefB, kefG, KTR96935.1
TrkA-N domain, and K+ potassium transporter: KTS00316.1, trkH, trkD, mscL, trkA
Mixed, incl. Flavodoxin-like fold, and TrkA-N domain: KTR96931.1, KTR96932.1, kefB, kefG, KTR96935.1
P-type potassium transmembrane transporter activity, and His Kinase A (phosphoacceptor) domain: kdbD, kdpC, kdpB, kdpA, kdpF
Mixed, incl. MgtC family, and Acetylation: gstA, tppB, mgtA, KTR99020.1, KTR99021.1, KTR98688.1, KTR98689.1, glsA, clcA, KTR98042.1
MgtC family, and Magnesium ion transport: mgtA, KTR99020.1, KTR99021.1, KTR98689.1, KTR98042.1
Mixed, incl. Helix_turn_helix, mercury resistance, and Glutathione S-transferase, C-terminal domain: KTS00934.1, KTS00935.1, KTS00936.1, soxR, KTS00939.1
Mixed, incl. SNARE associated Golgi protein, and Positive regulation of secretion: chaA, chaB, KTS01419.1, KTS01012.1, KTS00630.1, KTS00138.1, pbpG, KTS00139.1, KTS00140.1, KTS00366.1, KTR99234.1, KTR97435.1, KTR97243.1
SNARE associated Golgi protein, and Beta-lactamase enzyme family: KTS00138.1, pbpG, KTS00139.1, KTS00140.1, KTR97435.1, KTR97243.1
Mixed, incl. Metallopeptidase family M24, and Major Facilitator Superfamily: KTR98876.1, map, KTR98931.1, KTR98338.1, KTR98341.1, KTR98342.1
Mixed, incl. Gluconate dehydrogenase activity, and PQQ biosynthesis: KTS01757.1, KTS01758.1, KTS01759.1, KTS01158.1, KTS00146.1, KTS00283.1, KTS00418.1, KTR99685.1, KTR99359.1, KTR99360.1, KTR99376.1, KTR99377.1, KTR99378.1, KTR99379.1, KTR99459.1, KTR99565.1, KTR99566.1, KTR99567.1, mdoD, KTR99052.1, KTR99053.1, KTR99136.1, pqqF, pqqE, pqqD, pqqC, pqqB, KTR99156.1, KTR98770.1, betI, betB, betA, KTR98785.1, KTR98854.1, KTR98855.1, KTR98795.1, KTR98796.1, KTR98797.1, KTR98798.1, KTR98251.1, KTR98328.1, KTR98361.1, KTR98362.1, KTR98363.1, KTR98412.1, sbmA, KTR97970.1, KTR97971.1, KTR97972.1, KTR98133.1, KTR97986.1, KTR98061.1, KTR98062.1, KTR98063.1, KTR98140.1, KTR98064.1, KTR98088.1, KTR97315.1, mdoH, mdoG
Mixed, incl. Gluconate dehydrogenase activity, and Choline metabolic process: KTS01757.1, KTS01758.1, KTS01759.1, KTS00146.1, KTS00283.1, KTR99376.1, KTR99377.1, KTR99378.1, KTR99379.1, KTR99565.1, KTR99566.1, KTR99567.1, KTR99052.1, KTR99053.1, KTR98770.1, betI, betB, betA, KTR98854.1, KTR98855.1, KTR98795.1, KTR98796.1, KTR98797.1, KTR98798.1, KTR98251.1, KTR98328.1, KTR98361.1, KTR98362.1, KTR98363.1, KTR97970.1, KTR97971.1, KTR97972.1, KTR98061.1, KTR98062.1, KTR98063.1, KTR98140.1, KTR98064.1, KTR98088.1
Mixed, incl. Gluconate dehydrogenase activity, and Suppression of phagosomal maturation: KTS01757.1, KTS01758.1, KTS01759.1, KTS00146.1, KTS00283.1, KTR99376.1, KTR99377.1, KTR99378.1, KTR99379.1, KTR99565.1, KTR99566.1, KTR99567.1, KTR99052.1, KTR99053.1, KTR98251.1, KTR98328.1, KTR98361.1, KTR98362.1, KTR98363.1, KTR97970.1, KTR97971.1, KTR97972.1, KTR98061.1, KTR98062.1, KTR98063.1, KTR98140.1, KTR98064.1, KTR98088.1
Mixed, incl. Gluconate dehydrogenase activity, and Guanine deaminase activity: KTS01757.1, KTS01758.1, KTS01759.1, KTS00146.1, KTS00283.1, KTR99376.1, KTR99377.1, KTR99378.1, KTR99379.1, KTR99565.1, KTR99566.1, KTR99567.1, KTR99052.1, KTR99053.1, KTR98251.1, KTR98328.1, KTR98361.1, KTR98362.1, KTR98363.1, KTR97970.1, KTR97971.1, KTR97972.1, KTR98088.1
Gluconate dehydrogenase activity, and Guanine deaminase activity: KTS01757.1, KTS01758.1, KTS01759.1, KTS00146.1, KTR99376.1, KTR99377.1, KTR99378.1, KTR99379.1, KTR99565.1, KTR99566.1, KTR99567.1, KTR98361.1, KTR98362.1, KTR98363.1, KTR97970.1, KTR97971.1, KTR97972.1
Gluconate dehydrogenase activity: KTS01757.1, KTS01758.1, KTS01759.1, KTR99565.1, KTR99566.1, KTR99567.1, KTR98361.1, KTR98362.1, KTR98363.1, KTR97970.1, KTR97971.1, KTR97972.1
Gluconate dehydrogenase activity: KTS01757.1, KTS01758.1, KTS01759.1, KTR97970.1, KTR97971.1, KTR97972.1
Mixed, incl. ATP-dependent activity, acting on DNA, and Deoxyribonuclease activity: xni, radA, KTS01093.1, udk, ruvC, ruvA, ruvB, uvrA, dnaB, rpoH, KTS00623.1, dinG, uvrB, xseB, sbcD, KTS00402.1, rep, uvrD, recQ, gyrB, recF, KTR99755.1, dnaA, xseA, gyrA, topA, rpoB, rpoC, rsd, KTR98006.1, greB, KTR98138.1, ligB, rpoZ, trmH, recG, polA, KTR97822.1, mfd, yacG, dksA, greA, KTR97436.1, rapA, uvrC, mutS, recA, recX, rpoD, dnaG, parE, parC, KTR97050.1, mutL, rpoA
Mixed, incl. Anion channel activity, and NAD dependent epimerase/dehydratase family: KTS00283.1, KTR99052.1, KTR99053.1, KTR98251.1, KTR98328.1, KTR98088.1
ATP-dependent activity, acting on DNA, and Deoxyribonuclease activity: xni, radA, ruvC, ruvA, ruvB, uvrA, uvrB, xseB, sbcD, KTS00402.1, rep, uvrD, recQ, gyrB, recF, KTR99755.1, dnaA, xseA, gyrA, topA, polA, KTR97822.1, yacG, KTR97436.1, uvrC, mutS, recA, recX, parE, parC, KTR97050.1, mutL
Mixed, incl. AI-2E family transporter, and CSS motif domain associated with EAL: KTR98061.1, KTR98062.1, KTR98063.1, KTR98140.1, KTR98064.1
Mixed, incl. Choline dehydrogenase activity, and Prephenate dehydratase activity: KTR98854.1, KTR98855.1, KTR98795.1, KTR98796.1, KTR98797.1, KTR98798.1
Mixed, incl. SOS response, and DNA damage sensor activity: xni, radA, ruvC, ruvA, ruvB, uvrA, uvrB, sbcD, KTS00402.1, rep, uvrD, recQ, recF, KTR99755.1, dnaA, topA, polA, KTR97822.1, KTR97436.1, uvrC, mutS, recA, recX, mutL
SOS response, and UvrD/REP helicase N-terminal domain: radA, ruvC, ruvA, ruvB, uvrA, uvrB, rep, uvrD, recF, dnaA, uvrC, recA, recX
Mixed, incl. PQQ biosynthesis, and Beta-propeller repeat: KTS01158.1, KTS00418.1, KTR99685.1, KTR99359.1, KTR99360.1, KTR99459.1, mdoD, KTR99136.1, pqqF, pqqE, pqqD, pqqC, pqqB, KTR99156.1, KTR98785.1, KTR98412.1, sbmA, KTR98133.1, KTR97986.1, KTR97315.1, mdoH, mdoG
Mixed, incl. PQQ biosynthesis, and Beta-propeller repeat: KTR99359.1, KTR99360.1, KTR99459.1, KTR99136.1, pqqF, pqqE, pqqD, pqqC, pqqB, KTR99156.1, KTR98133.1, KTR97986.1
PQQ biosynthesis: pqqF, pqqE, pqqD, pqqC, pqqB
Nucleotide excision repair: uvrA, uvrB, rep, uvrD, uvrC
Mixed, incl. Periplasmic glucan biosynthesis protein, MdoG, and Protein of unknown function (DUF1375): KTS01158.1, KTS00418.1, KTR99685.1, mdoD, KTR98785.1, KTR98412.1, sbmA, KTR97315.1, mdoH, mdoG
Periplasmic glucan biosynthesis protein, MdoG, and Protein of unknown function (DUF1375): mdoD, KTR98412.1, KTR97315.1, mdoH, mdoG
Mixed, incl. Porin, and Siderophore transmembrane transport: KTS01158.1, KTS00418.1, KTR99685.1, KTR98785.1, sbmA
Mixed, incl. Cytochrome complex assembly, and Cellular oxidant detoxification: sbcB, rdgC, KTS00421.1, KTR99517.1, ccmA, ccmB, ccmC, ccmD, ccmE, KTR99522.1, KTR99523.1, KTR99524.1, ccmI, mlaA, KTR99143.1, KTR99144.1, KTR99145.1, KTR99146.1, KTR99232.1, KTR99147.1, KTR99148.1, KTR99149.1, KTR99150.1, KTR98329.1, KTR98330.1, KTR98331.1, KTR98332.1, KTR98333.1, KTR98334.1, KTR98335.1, KTR98336.1, KTR97744.1, KTR97745.1, tilS, KTR97761.1, rlmG, KTR97071.1
Mixed, incl. Cytochrome complex assembly, and PP-loop family: sbcB, rdgC, KTS00421.1, KTR99517.1, ccmA, ccmB, ccmC, ccmD, ccmE, KTR99522.1, KTR99523.1, KTR99524.1, ccmI, mlaA, KTR99143.1, KTR99144.1, KTR99145.1, KTR99146.1, KTR99232.1, KTR99147.1, KTR99148.1, KTR99149.1, KTR99150.1, KTR97744.1, KTR97745.1, tilS, KTR97761.1, rlmG, KTR97071.1
Mixed, incl. Cytochrome complex assembly, and PP-loop family: sbcB, rdgC, KTS00421.1, KTR99517.1, ccmA, ccmB, ccmC, ccmD, ccmE, KTR99522.1, KTR99523.1, KTR99524.1, ccmI, mlaA, KTR97744.1, KTR97745.1, tilS, KTR97761.1, rlmG, KTR97071.1
Cytochrome complex assembly, and Ribosomal protein L11 methyltransferase (PrmA): sbcB, rdgC, KTR99517.1, ccmA, ccmB, ccmC, ccmD, ccmE, KTR99522.1, KTR99523.1, KTR99524.1, ccmI, mlaA, rlmG, KTR97071.1
Cytochrome complex assembly: ccmA, ccmB, ccmC, ccmD, ccmE, KTR99522.1, KTR99523.1, KTR99524.1, ccmI, mlaA
Cytochrome c-type biogenesis: ccmA, ccmB, ccmC, ccmD, ccmE
Mixed, incl. PP-loop family, and Rieske [2Fe-2S] domain: KTS00421.1, KTR97744.1, KTR97745.1, tilS, KTR97761.1
Mixed, incl. Disulphide bond corrector protein DsbC, and Redoxin: KTR99146.1, KTR99232.1, KTR99147.1, KTR99148.1, KTR99149.1, KTR99150.1
Mixed, incl. Thioredoxin-like, and NlpC/P60 family: KTR98329.1, KTR98330.1, KTR98331.1, KTR98332.1, KTR98333.1, KTR98334.1, KTR98335.1
